MapMan bin: Cell cycle organisation > DNA replication > initiation > MCM8-9 auxiliary complex > component MCM8
Species: Marchantia polymorpha
Database: MapMan bin assignment (PLAZA 5.0)
Identifier: 13.2.2.2.1
Parent bin: Cell cycle organisation > DNA replication > initiation > MCM8-9 auxiliary complex

Genes assigned to this bin (1):
- Mapoly0006s0301
